# A6HZD4
Organism: Rattus norvegicus (translated from human by orthology)
Evidence: text mining, prediction, high-throughput screens or automatic expansion of pathway diagrams; not curated as such by hand
Identifier: A6HZD4

Text-mined or predicted regulation:
1. Transcription factors without a cited paper, each regulates transcription of A6HZD4: A6HTZ6 [ENCODE-proximal]; Myc [RegNetwork, TRED, DoRothEA confidence D]